KDO(2)-lipid A biosynthesis in Eoetvoesiella caeni

Class: Glycolipid biosynthesis. Proteins placed by automatic annotation (unreviewed entries).

Other members. Genes: acpP (DFR37_101591, A0A366HKJ3)
